One subsystem of 2339233.3 (emmamglass/ProbioticsAndWomensHealth), a genome-scale metabolic model of Enterobacter chuandaensis: 11 reactions and 25 genes.
The model file names no subsystems; reactions are grouped by the subsystem or pathway that their identifiers have in BiGG, VMH, KEGG or MetaCyc, so a group may be only a fragment of its pathway.
Identifiers like pho:PH1288 are KEGG genes, often of other species, which seem to stand in for this genome's matching genes.

- N-Succinyl-L-2,6-diaminopimelate + H2O <-> LL-2,6-Diaminopimelate + Succinate in the cytosol. N-Succinyl-LL-2,6-diaminoheptanedioate amidohydrolase (EC 3.5.1.18), encoded by pho:PH1288 or ebg:FAI37_12885.
- 2-Oxoglutarate + LL-2,6-Diaminopimelate -> H2O + L-Glutamate + H+ + tetrahydrodipicolinate in the cytosol. Ll-Dap Aminotransferase (EC 2.6.1.83), encoded by mhaz:BHR79_06720.
- 2-Oxoglutarate + N-Succinyl-L-2,6-diaminopimelate <-> L-Glutamate + N-Succinyl-L-2-amino-6-oxopimelate in the cytosol. N-Succinyl-L-2,6-Diaminoheptanedioate:2-Oxoglutarate Amino-Transferase (EC 2.6.1.17), encoded by ebg:FAI37_08545.
- L-2-Aminoadipate + 2-Oxoglutarate <-> 2-Oxoadipate + L-Glutamate in the cytosol. 2-Aminoadipic Aminotransferase (EC 2.6.1.39), encoded by svt:SVTN_28890 or rhz:RHPLAN_47570 or dfg:B0537_08985 or ecly:LI62_18830 or mfu:LILAB_07675 or dor:Desor_4581 or dgi:Desgi_0526 or dfg:B0537_08970 or hhl:Halha_1641.
- tetrahydrodipicolinate + H2O + Succinyl-CoA <-> N-Succinyl-L-2-amino-6-oxopimelate + CoA in the cytosol. Succinyl-Coa:2,3,4,5-Tetrahydropyridine-2,6-Dicarboxylate N-Succinyltransferase (EC 2.3.1.117), encoded by ecln:ECNIH4_18710 or slau:SLA_1436.
- NAD + tetrahydrodipicolinate <-> Dihydrodipicolinate + NADH + H+ in the cytosol. (S)-2,3,4,5-tetrahydropyridine-2,6-dicarboxylate:NAD(P)+ oxidoreductase (EC 1.3.1.26), encoded by enc:ECL_00838.
- NADP + tetrahydrodipicolinate <-> NADPH + H+ + Dihydrodipicolinate in the cytosol. (S)-2,3,4,5-tetrahydropyridine-2,6-dicarboxylate:NAD(P)+ oxidoreductase (EC 1.3.1.26), encoded by enc:ECL_00838.
- LL-2,6-Diaminopimelate <-> meso-2,6-Diaminopimelate in the cytosol. DAPE (EC 5.1.1.7), encoded by ebg:FAI37_07680.
- meso-2,6-Diaminopimelate + ATP + UDP-N-acetylmuramoyl-L-alanyl-D-glutamate -> UDP-N-acetylmuramoyl-L-alanyl-D-gamma-glutamyl-meso-2-6-diaminopimelate + ADP + Phosphate + H+ in the cytosol. Udp-N-Acetylmuramoyl-L-Alanyl-D-Glutamate:(L)-Meso-2,6-Diaminoheptanedioate Gamma-Ligase (Adp-Forming) (EC 6.3.2.13), encoded by ecln:ECNIH4_19165.
- Ala-Ala + UDP-N-acetylmuramoyl-L-alanyl-D-gamma-glutamyl-meso-2-6-diaminopimelate + ATP <-> UDP-N-acetylmuramoyl-L-alanyl-D-glutamyl-6-carboxy-L-lysyl-D-alanyl- D-alanine + ADP + Phosphate + H+ in the cytosol. UDP-N-acetylmuramoyl-L-alanyl-D-glutamyl-meso-2,6-diaminopimeloyl-D-alanyl-D-alanine synthetase (EC 6.3.2.10, 6.3.2.15), encoded by kim:G3T16_04170 or hmo:HM1_1592 or lni:CWR52_08585 or halk:CUU95_12670.
- H+ + meso-2,6-Diaminopimelate -> L-Lysine + CO2 in the cytosol. DAP-decarboxylase (EC 4.1.1.20), encoded by cdx:CDES_09645 or barn:D1092_01045 or ebg:FAI37_11020.

Subsystem: Lysine biosynthesis